One subsystem of EMBL GEMs Geodermatophilus saharensis DSM 45423, a genome-scale metabolic model of Geodermatophilus saharensis DSM 45423: 3 reactions and 3 genes.
The model file names no subsystems; reactions are grouped by the subsystem or pathway that their identifiers have in BiGG, VMH, KEGG or MetaCyc, so a group may be only a fragment of its pathway.

- AMP + Inorganic triphosphate <=> ADP + Diphosphate in the cytosol. Adenylate kinase (Inorganic triphosphate) (EC 2.7.4.3), encoded by WP_089402120.1.
- ATP + Ammonium + UTP => ADP + CTP + 2 H+ + Phosphate in the cytosol. CTP synthase  NH3 (EC 6.3.4.2), encoded by WP_089403950.1.
- H+ + H2O + 5-Methylcytosine <=> Ammonium + Thymine in the cytosol. 5-Methylcytosine aminohydrolase (EC 3.5.4.1), encoded by WP_089406047.1.

Genes: WP_089402120.1, WP_089403950.1, WP_089406047.1

Subsystem: Nucleotide Metabolism